Salmonella enterica subsp. enterica serovar Typhimurium str. CDC 2009K-1640
============================================================

Carbohydrate-active enzymes of this genome, by CAZy family (locus or protein name [GenBank protein]).
Taxonomy ID: 1454644
Lineage: cellular organisms; Bacteria; Pseudomonadati; Pseudomonadota; Gammaproteobacteria; Enterobacterales; Enterobacteriaceae; Salmonella; Salmonella enterica; Salmonella enterica subsp. enterica; Salmonella enterica subsp. enterica serovar Typhimurium
Glycoside Hydrolases (GH) in 56 proteins; GlycosylTransferases (GT) in 49 proteins; Carbohydrate Esterases (CE) in 3 proteins; Carbohydrate-Binding Modules (CBM) in 12 proteins

GH1
  AX07_00710 [AMZ55566.1]
  AX07_04375 [AMZ56254.1]
GH3
  AX07_14140 [AMZ58076.1]
  AX07_08635 [AMZ57051.1]
GH4
  AX07_13570 [AMZ57971.1]
  AX07_21870 [AMZ59507.1]
GH8
  AX07_01515 [AMZ59903.1]
GH13
  AX07_01260 (MalS) [AMZ55673.1]
  AX07_09950 [AMZ57300.1]
  AX07_12340 [AMZ57744.1]
  AX07_21095 [AMZ59360.1]
GH18+CBM5
  AX07_20260 [AMZ59207.1]
GH19
  AX07_10735 (fragment) [AMZ57447.1]
  AX07_09630 [AMZ57239.1]
  AX07_06375 [AMZ56625.1]
GH19+CBM73
  AX07_19170 [AMZ58997.1]
GH23
  AX07_10655 [AMZ57432.1]
  AX07_05260 [AMZ56424.1]
  AX07_04060 (MltC) [AMZ56195.1]
  AX07_11100 (EmtA) [AMZ57512.1]
  AX07_06610 [AMZ56670.1]
  AX07_20440 [AMZ59242.1]
  AX07_22280 [AMZ59588.1]
GH23+CBM50+CBM50
  AX07_19035 (MltD) [AMZ58976.1]
GH24
  AX07_10560 [AMZ57413.1]
  AX07_01575 (fragment) [AMZ55731.1]
  AX07_15080 [AMZ58246.1]
  AX07_18550 [AMZ60033.1]
  AX07_24190 (fragment) [AMZ60098.1]
GH30
  AX07_21225 [AMZ59385.1]
GH31
  AX07_00835 [AMZ55589.1]
  AX07_20140 [AMZ59185.1]
  AX07_23290 [AMZ59773.1]
GH33
  AX07_13895 [AMZ58032.1]
GH37
  AX07_01585 (TreF) [AMZ55733.1]
  AX07_11115 (TreA) [AMZ57515.1]
GH43
  AX07_19595 [AMZ59080.1]
GH73
  AX07_14280 (FlgJ) [AMZ58103.1]
  AX07_01270 [AMZ59902.1]
GH77
  AX07_02025 (MalQ) [AMZ55817.1]
GH90
  AX07_18450 [AMZ58866.1]
GH102
  AX07_04700 (MltA) [AMZ56313.1]
GH103
  AX07_05495 [AMZ56469.1]
GH105
  AX07_10205 [AMZ57347.1]
GH108
  AX07_20270 [AMZ59209.1]
GH127
  AX07_01185 [AMZ55658.1]
GH186
  AX07_14440 (MdoG) [AMZ58134.1]
  AX07_12020 (MdoD) [AMZ57684.1]
GHnc
  AX07_00580 [AMZ55540.1]
  AX07_24365 [AMZ60171.1]
  AX07_14190 [AMZ58085.1]
GT1
  AX07_05800 [AMZ56522.1]
GT2
  AX07_08915 [AMZ57106.1]
  AX07_14435 [AMZ58133.1]
  AX07_07975 [AMZ56931.1]
  AX07_01505 (BcsA) [AMZ55719.1]
  AX07_08895 [AMZ57102.1]
  AX07_16470 [AMZ58500.1]
  AX07_01045 [AMZ55631.1]
  AX07_09045 [AMZ57131.1]
  AX07_16490 [AMZ58504.1]
  AX07_09035 [AMZ57129.1]
  AX07_17310 [AMZ58655.1]
  AX07_22345 [AMZ59600.1]
  AX07_18440 [AMZ58864.1]
GT4
  AX07_00985 [AMZ55619.1]
  AX07_08970 [AMZ57117.1]
  AX07_16485 [AMZ58503.1]
  AX07_08940 [AMZ57111.1]
  AX07_00970 [AMZ55616.1]
  AX07_10720 [AMZ57445.1]
  AX07_09040 [AMZ57130.1]
  AX07_01010 [AMZ55624.1]
  AX07_08905 [AMZ57104.1]
GT5
  AX07_01920 (GlgA) [AMZ55797.1]
GT8
  AX07_00995 [AMZ55621.1]
  AX07_00990 [AMZ55620.1]
GT9
  AX07_01020 [AMZ55626.1]
  AX07_00965 [AMZ55615.1]
  AX07_01025 [AMZ55627.1]
GT19
  AX07_19190 (LpxB) [AMZ59001.1]
GT20
  AX07_10120 [AMZ57330.1]
GT26
  AX07_23730 [AMZ59846.1]
GT28
  AX07_19700 (MurG) [AMZ59101.1]
GT30
  AX07_00960 [AMZ55614.1]
GT35
  AX07_02020 [AMZ55816.1]
  AX07_01925 [AMZ55798.1]
GT51
  AX07_02125 (MrcA) [AMZ55836.1]
  AX07_02975 (MtgA) [AMZ55995.1]
  AX07_06790 [AMZ56704.1]
  AX07_19385 (MrcB) [AMZ59040.1]
GT56
  AX07_23740 [AMZ59848.1]
GT73
  AX07_01005 [AMZ55623.1]
GT83
  AX07_07960 (ArnT) [AMZ56928.1]
GT119
  AX07_19705 [AMZ59102.1]
  AX07_16905 [AMZ58575.1]
GT120
  AX07_23735 [AMZ59847.1]
GT121
  AX07_01015 [AMZ55625.1]
GTnc
  AX07_16465 [AMZ58499.1]
  AX07_22590 [AMZ59644.1]
CE8
  AX07_16130 [AMZ58447.1]
CE9
  AX07_16680 (NagA) [AMZ58541.1]
CE11
  AX07_19670 (LpxC) [AMZ59095.1]
CBM34+GH13
  AX07_18030 [AMZ58787.1]
CBM48+GH13
  AX07_12335 [AMZ57743.1]
  AX07_01905 [AMZ55794.1]
  AX07_01910 [AMZ55795.1]
  AX07_12345 [AMZ57745.1]
CBM50
  AX07_05020 (NlpD) [AMZ56376.1]
  AX07_05685 [AMZ56501.1]
  AX07_10310 [AMZ57367.1]
  AX07_04445 [AMZ59929.1]